Organism: Actinokineospora iranica. Proteins placed by automatic annotation (unreviewed entries).

Other members. Genes: pafA (SAMN05216174_101121, A0A1G6IVT5), prcA (SAMN05216174_101128, A0A1G6IWJ0), pup (SAMN05216174_101130, A0A1G6IWQ7), prcB (SAMN05216174_101129, A0A1G6IYF6)

Pathway: proteasomal Pup-dependent pathway (protein degradation) in Actinokineospora iranica.
